XMP biosynthesis via de novo pathway in Liquorilactobacillus ghanensis DSM 18630

Class: Purine metabolism. Proteins placed by automatic annotation (unreviewed entries).

Sub-pathway: XMP from IMP
Step 1 of 1: IMP dehydrogenase (EC 1.1.1.205). Genes: guaB (FC89_GL000907, A0A0R1VJV1)
  IMP + NAD(+) + H2O = XMP + NADH + H(+) [RHEA:11708]
